Protoheme biosynthesis in Morus notabilis

Class: Porphyrin-containing compound metabolism. Proteins placed by automatic annotation (unreviewed entries).

Sub-pathway: protoheme from protoporphyrin-IX
Step 1 of 1: protoporphyrin ferrochelatase (EC 4.98.1.1). Genes: L484_019525 (W9RS08), L484_015090 (W9S6X7)
  heme b + 2 H(+) = protoporphyrin IX + Fe(2+) [RHEA:22584]
